One subsystem of 2725493.3 (emmamglass/ProbioticsAndWomensHealth), a genome-scale metabolic model of Brevundimonas huaxiensis: 43 reactions and 27 genes.
The model file names no subsystems; reactions are grouped by the subsystem or pathway that their identifiers have in BiGG, VMH, KEGG or MetaCyc, so a group may be only a fragment of its pathway.
Gene identifiers with a prefix, such as brg:A4249_12360, appear to be sequence matches in KEGG and can belong to other species.

reaction | equation | compartment | EC | gene rule | PMID
Fatty-Acid Synthase | (R)-3-Hydroxyoctanoyl-[acyl-carrier protein] <-> (2E)-Octenoyl-[acp] + H2O | cytosol | 2.3.1.85, 2.3.1.86, 4.2.1.58 | brg:A4249_12360 or bvc:CEP68_00250 | -
Enoyl-[Acyl-Carrier-Protein] Reductase (Nadph) (N-C8:0) | NADPH + H+ + (2E)-Octenoyl-[acp] <-> NADP + Octanoyl-ACP | cytosol | 1.3.1.10, 1.3.1.39, 2.3.1.85 | brev:E7T10_00455 | -
3-oxo-decanoyl-[acyl-carrier protein] synthase | Octanoyl-ACP + Malonyl-acyl-carrierprotein- <-> 3-oxodecanoyl-acp + CO2 + ACP | cytosol | 2.3.1.179, 2.3.1.180, 2.3.1.41 | bvc:CEP68_06500 or brev:E7T10_08730 | -
(3R)-3-Hydroxydecanoyl-[acyl-carrier-protein]:NADP+ oxidoreductase | NADP + (R)-3-Hydroxydecanoyl-[acyl-carrier protein] <-> NADPH + H+ + 3-oxodecanoyl-acp | cytosol | 1.1.1.100, 2.3.1.85, 2.3.1.86 | hhw:NCTC503_00932 or snj:A7E77_13700 or ilo:IL0093 or mtt:Ftrac_3635 or leif:HF024_18700 or mpo:Mpop_1252 or ain:Acin_1622 or asla:NCTC11923_01676 or brev:E7T10_03450 or tak:Tharo_1603 or brg:A4249_06805 or bvc:CEP68_03020 or tti:THITH_04725 | -
3-oxo-hexanoyl-[acyl-carrier protein] synthase | Butyryl-ACP + Malonyl-acyl-carrierprotein- <-> 3-Oxohexanoyl-[acp] + ACP + CO2 | cytosol | 2.3.1.179, 2.3.1.180, 2.3.1.41 | bvc:CEP68_06500 or brev:E7T10_08730 | -
3-Hydroxyhexanoyl-[Acyl-Carrier Protein] Reductase | NADP + D-3-Hydroxyhexanoyl-[acp] <-> NADPH + 3-Oxohexanoyl-[acp] | cytosol | 1.1.1.100, 2.3.1.85, 2.3.1.86 | hhw:NCTC503_00932 or snj:A7E77_13700 or ilo:IL0093 or mtt:Ftrac_3635 or leif:HF024_18700 or mpo:Mpop_1252 or ain:Acin_1622 or asla:NCTC11923_01676 or brev:E7T10_03450 or tak:Tharo_1603 or brg:A4249_06805 or bvc:CEP68_03020 or tti:THITH_04725 | -
3-oxoacyl-[acyl-carrier-protein] synthase | Myristoyl-ACP + Malonyl-acyl-carrierprotein- <-> 3-oxohexadecanoyl-acp + CO2 + ACP | cytosol | 2.3.1.179, 2.3.1.180, 2.3.1.41 | bvc:CEP68_06500 or brev:E7T10_08730 | -
(3R)-3-Hydroxypalmitoyl-[acyl-carrier-protein]:NADP+ oxidoreductase | NADP + 2 H+ + R-3-hydroxypalmitoyl-acyl-carrierprotein- <-> NADPH + 3-oxohexadecanoyl-acp | cytosol | 1.1.1.100, 2.3.1.85, 2.3.1.86 | hhw:NCTC503_00932 or snj:A7E77_13700 or ilo:IL0093 or mtt:Ftrac_3635 or leif:HF024_18700 or mpo:Mpop_1252 or ain:Acin_1622 or asla:NCTC11923_01676 or brev:E7T10_03450 or tak:Tharo_1603 or brg:A4249_06805 or bvc:CEP68_03020 or tti:THITH_04725 | -
Beta-Ketoacyl-Acp Synthetase | Dodecanoyl-ACP + Malonyl-acyl-carrierprotein- <-> 3-oxotetradecanoyl-acp + CO2 + ACP | cytosol | 2.3.1.179, 2.3.1.180, 2.3.1.41 | bvc:CEP68_06500 or brev:E7T10_08730 | -
3-Oxo-Meristoyl-[Acyl-Carrier Protein] Reductase | NADP + HMA <-> NADPH + 3-oxotetradecanoyl-acp | cytosol | 1.1.1.100, 2.3.1.85, 2.3.1.86 | hhw:NCTC503_00932 or snj:A7E77_13700 or ilo:IL0093 or mtt:Ftrac_3635 or leif:HF024_18700 or mpo:Mpop_1252 or ain:Acin_1622 or asla:NCTC11923_01676 or brev:E7T10_03450 or tak:Tharo_1603 or brg:A4249_06805 or bvc:CEP68_03020 or tti:THITH_04725 | -
3-oxo-octanoyl-[acyl-carrier protein] synthase | Hexanoyl-ACP + H+ + Malonyl-acyl-carrierprotein- <-> 3-oxooctanoyl-acp + CO2 + ACP | cytosol | 2.3.1.179, 2.3.1.180, 2.3.1.41 | bvc:CEP68_06500 or brev:E7T10_08730 | -
(3R)-3-Hydroxyoctanoyl-[acyl-carrier-protein]:NADP+ oxidoreductase | NADP + (R)-3-Hydroxyoctanoyl-[acyl-carrier protein] <-> NADPH + H+ + 3-oxooctanoyl-acp | cytosol | 1.1.1.100, 2.3.1.85, 2.3.1.86 | hhw:NCTC503_00932 or snj:A7E77_13700 or ilo:IL0093 or mtt:Ftrac_3635 or leif:HF024_18700 or mpo:Mpop_1252 or ain:Acin_1622 or asla:NCTC11923_01676 or brev:E7T10_03450 or tak:Tharo_1603 or brg:A4249_06805 or bvc:CEP68_03020 or tti:THITH_04725 | -
Acetoacetyl-[Acyl-Carrier Protein] Synthase | Acetyl-ACP + Malonyl-acyl-carrierprotein- <-> Acetoacetyl-ACP + CO2 + ACP | cytosol | 2.3.1.179, 2.3.1.180, 2.3.1.41 | bvc:CEP68_06500 or brev:E7T10_08730 | -
(3R)-3-Hydroxybutanoyl-[acyl-carrier protein]:NADP+ oxidoreductase | NADP + (R)-3-Hydroxybutanoyl-[acyl-carrier protein] <-> NADPH + Acetoacetyl-ACP | cytosol | 1.1.1.100, 2.3.1.85, 2.3.1.86 | hhw:NCTC503_00932 or snj:A7E77_13700 or ilo:IL0093 or mtt:Ftrac_3635 or leif:HF024_18700 or mpo:Mpop_1252 or ain:Acin_1622 or asla:NCTC11923_01676 or brev:E7T10_03450 or tak:Tharo_1603 or brg:A4249_06805 or bvc:CEP68_03020 or tti:THITH_04725 | -
3-oxo-dodecanoyl-[acyl-carrier protein] synthase | Decanoyl-ACP + Malonyl-acyl-carrierprotein- <-> 3-oxododecanoyl-acp + CO2 + ACP | cytosol | 2.3.1.179, 2.3.1.180, 2.3.1.41 | bvc:CEP68_06500 or brev:E7T10_08730 | -
3-Oxo-Dodecanoyl-[Acyl-Carrier Protein] Reductase | NADP + D-3-Hydroxydodecanoyl-[acp] <-> NADPH + 3-oxododecanoyl-acp | cytosol | 1.1.1.100, 2.3.1.85, 2.3.1.86 | hhw:NCTC503_00932 or snj:A7E77_13700 or ilo:IL0093 or mtt:Ftrac_3635 or leif:HF024_18700 or mpo:Mpop_1252 or ain:Acin_1622 or asla:NCTC11923_01676 or brev:E7T10_03450 or tak:Tharo_1603 or brg:A4249_06805 or bvc:CEP68_03020 or tti:THITH_04725 | -
3-Oxoacyl-[Acyl-Carrier-Protein] Synthase Homolog | hexadecanoyl-acp + H+ + Malonyl-acyl-carrierprotein- <-> 3-Oxostearoyl-[acp] + CO2 + ACP | cytosol | 2.3.1.-, 2.3.1.179, 2.3.1.41 | bvc:CEP68_06500 or brev:E7T10_08730 | -
Fatty-Acyl-Acp Hydrolase (N-C8:0) | H2O + Octanoyl-ACP <-> octanoate + H+ + ACP | cytosol | 3.1.2.-, 3.1.2.14 | stq:Spith_0086 | -
Fatty-Acyl-Acp Hydrolase (N-C10:0) | H2O + Decanoyl-ACP <-> Decanoate + H+ + ACP | cytosol | 3.1.2.-, 3.1.2.14 | stq:Spith_0086 | -
3.1.2.21-RXN | H2O + Dodecanoyl-ACP <-> ddca + H+ + ACP | cytosol | 3.1.2.14, 3.1.2.21 | stq:Spith_0086 | -
FabD | H+ + Malonyl-CoA + ACP <-> CoA + Malonyl-acyl-carrierprotein- | cytosol | 2.3.1.39, 2.3.1.85, 2.3.1.86 | bvc:CEP68_15195 | -
Trans Oct-2-Enoyl-[Acp] Reductase | NAD + Octanoyl-ACP <-> NADH + H+ + (2E)-Octenoyl-[acp] | cytosol | 1.3.1.9, 2.3.1.86 | brev:E7T10_00455 | -
Fatty-Acid Synthase | D-3-Hydroxyhexanoyl-[acp] <-> (2E)-Hexenoyl-[acp] + H2O | cytosol | 2.3.1.85, 2.3.1.86, 4.2.1.58 | brg:A4249_12360 or bvc:CEP68_00250 | -
Enoyl-[Acyl-Carrier-Protein] Reductase (Nadph) (N-C6:0) | NADPH + H+ + (2E)-Hexenoyl-[acp] <-> NADP + Hexanoyl-ACP | cytosol | 1.3.1.10, 1.3.1.39, 2.3.1.85 | brev:E7T10_00455 | -
Trans Hex-2-Enoyl-[Acp]-Reductase | NAD + Hexanoyl-ACP <-> NADH + H+ + (2E)-Hexenoyl-[acp] | cytosol | 1.3.1.9, 2.3.1.86 | brev:E7T10_00455 | -
Fatty-Acid Synthase | (R)-3-Hydroxydecanoyl-[acyl-carrier protein] <-> H2O + H+ + (2E)-Decenoyl-[acp] | cytosol | 2.3.1.85, 2.3.1.86, 4.2.1.58 | brg:A4249_12360 or bvc:CEP68_00250 | -
decenoyl-[acyl-carrier-protein] delta2-trans-delta3-cis-isomerase | (2E)-Decenoyl-[acp] <-> cis-3-Decenoyl-[acyl-carrier protein] | cytosol | 5.3.3.14 | brg:A4249_12360 | -
2enoyl-acp reductase (c10:0) | NAD + Decanoyl-ACP <-> NADH + 2 H+ + (2E)-Decenoyl-[acp] | cytosol | 1.3.1.9, 2.3.1.86 | brev:E7T10_00455 | -
Enoyl-[Acyl-Carrier-Protein] Reductase (Nadph) (N-C10:0) | NADPH + 2 H+ + (2E)-Decenoyl-[acp] <-> NADP + Decanoyl-ACP | cytosol | 1.3.1.10, 2.3.1.85 | brev:E7T10_00455 | -
Crotonoyl-[Acyl-Carrier-Protein] Hydratase | (R)-3-Hydroxybutanoyl-[acyl-carrier protein] <-> But-2-enoyl-[acyl-carrier protein] + H2O | cytosol | 4.2.1.58 | brg:A4249_12360 or bvc:CEP68_00250 | -
2enoyl-acp reductase (c4:0) | NAD + Butyryl-ACP <-> NADH + 2 H+ + But-2-enoyl-[acyl-carrier protein] | cytosol | 1.3.1.9, 2.3.1.86 | brev:E7T10_00455 | -
Enoyl-[Acyl-Carrier-Protein] Reductase (Nadph) (N-C4:0) | NADPH + 2 H+ + But-2-enoyl-[acyl-carrier protein] <-> NADP + Butyryl-ACP | cytosol | 1.3.1.10 | brev:E7T10_00455 | -
Fatty-Acid Synthase | D-3-Hydroxydodecanoyl-[acp] <-> (2E)-Dodecenoyl-[acp] + H2O | cytosol | 2.3.1.85, 2.3.1.86, 4.2.1.58 | brg:A4249_12360 or bvc:CEP68_00250 | -
Trans Dodec-2-Enoyl-[Acp] Reductase | NAD + Dodecanoyl-ACP <-> NADH + 2 H+ + (2E)-Dodecenoyl-[acp] | cytosol | 1.3.1.9, 2.3.1.86 | brev:E7T10_00455 | -
Enoyl-[Acyl-Carrier-Protein] Reductase (Nadph) (N-C12:0) | NADPH + 2 H+ + (2E)-Dodecenoyl-[acp] <-> NADP + Dodecanoyl-ACP | cytosol | 1.3.1.10, 1.3.1.39, 2.3.1.85 | brev:E7T10_00455 | -
Fatty-Acid Synthase | HMA <-> (2E)-Tetradecenoyl-[acp] + H2O | cytosol | 2.3.1.85, 2.3.1.86, 4.2.1.59 | brg:A4249_12360 or bvc:CEP68_00250 | -
C-acyltransferase(decarboxylating, oxoacyl- and enoyl-reducing) | NAD + Myristoyl-ACP <-> NADH + 2 H+ + (2E)-Tetradecenoyl-[acp] | cytosol | 1.3.1.9, 2.3.1.86 | brev:E7T10_00455 | -
C-acyltransferase(decarboxylating, oxoacyl- and enoyl-reducing and | NADP + Myristoyl-ACP <-> NADPH + 2 H+ + (2E)-Tetradecenoyl-[acp] | cytosol | 1.3.1.10, 2.3.1.85 | brev:E7T10_00455 | -
Fatty-Acid Synthase | R-3-hydroxypalmitoyl-acyl-carrierprotein- + 2 H+ <-> (2E)-Hexadecenoyl-[acp] + H2O | cytosol | 2.3.1.85, 2.3.1.86, 4.2.1.61 | brg:A4249_12360 or bvc:CEP68_00250 | -
Hexadecanoyl-[Acyl-Carrier Protein:Malonyl-Coa | NADPH + H+ + (2E)-Hexadecenoyl-[acp] <-> NADP + hexadecanoyl-acp | cytosol | 1.3.1.10, 2.3.1.85 | brev:E7T10_00455 | -
2enoyl-acp reductase (c16:0) | NAD + hexadecanoyl-acp <-> NADH + H+ + (2E)-Hexadecenoyl-[acp] | cytosol | 1.3.1.9, 2.3.1.86 | brev:E7T10_00455 | -
ACCOACr | ATP + Acetyl-CoA + H2CO3 -> Malonyl-CoA + ADP + Phosphate + H+ | cytosol | 6.4.1.2 | brev:E7T10_11140 or brg:A4249_08005 or brev:E7T10_08065 or brev:E7T10_03990 | -
Acyl-Coenzyme A Ligase | ATP + CoA + Palmitate -> PPi + AMP + H+ + Palmitoyl-CoA | cytosol | 6.2.1.3 | ster:AOA14_02265 or brev:E7T10_06245 or bgm:CAL15_20670 | -

Genes: bvc:CEP68_06500, brev:E7T10_08730, stq:Spith_0086, brg:A4249_12360, bvc:CEP68_00250, brev:E7T10_00455, hhw:NCTC503_00932, snj:A7E77_13700, ilo:IL0093, mtt:Ftrac_3635, leif:HF024_18700, mpo:Mpop_1252, ain:Acin_1622, asla:NCTC11923_01676, brev:E7T10_03450, tak:Tharo_1603, brg:A4249_06805, bvc:CEP68_03020, tti:THITH_04725, brev:E7T10_11140, brg:A4249_08005, brev:E7T10_08065, brev:E7T10_03990, ster:AOA14_02265, brev:E7T10_06245, bgm:CAL15_20670, bvc:CEP68_15195

Subsystem: Fatty acid biosynthesis